# Carbon fixation in photosynthetic organisms - Candidatus Methanoplasma termitum
KEGG pathway mear00710
Organism: Candidatus Methanoplasma termitum (Prokaryotes > Archaea > Thermoplasmatota > Methanoplasma)
Genes are placed on KEGG's reference pathway by orthology. The organism may not use every step.
Class: Metabolism > Energy metabolism

Reductive pentose phosphate cycle (Calvin cycle) (module M00165, partly present):
Step 1: CO2 + D-Ribulose 1,5-bisphosphate => 3-Phospho-D-glycerate. D-Ribulose 1,5-bisphosphate + CO2 + H2O <=> 2 3-Phospho-D-glycerate (R00024, EC 4.1.1.39). Catalysed by ribulose-bisphosphate carboxylase large chain: rbcL (Mpt1_c12750).
Step 2: 3-Phospho-D-glycerate => 3-Phospho-D-glyceroyl phosphate. ATP + 3-Phospho-D-glycerate <=> ADP + 3-Phospho-D-glyceroyl phosphate (R01512, EC 2.7.2.3). Catalysed by phosphoglycerate kinase: pgk (Mpt1_c00890).
Step 3: 3-Phospho-D-glyceroyl phosphate => D-Glyceraldehyde 3-phosphate. D-Glyceraldehyde 3-phosphate + Orthophosphate + NAD+ <=> 3-Phospho-D-glyceroyl phosphate + NADH + H+ (R01061, EC 1.2.1.59). Catalysed by glyceraldehyde-3-phosphate dehydrogenase (NAD(P)+) (phosphorylating): gap (Mpt1_c00900). Alternatively: D-Glyceraldehyde 3-phosphate + Orthophosphate + NADP+ <=> 3-Phospho-D-glyceroyl phosphate + NADPH + H+ (R01063, EC 1.2.1.59). Catalysed by glyceraldehyde-3-phosphate dehydrogenase (NAD(P)+) (phosphorylating): gap.
Step 4: D-Glyceraldehyde 3-phosphate <=> Glycerone phosphate (R01015, EC 5.3.1.1). Catalysed by triosephosphate isomerase (TIM): tpiA (Mpt1_c07300).
Step 5: D-Glyceraldehyde 3-phosphate + Glycerone phosphate => D-Fructose 1,6-bisphosphate. Reaction R01068. No gene is listed for this step.
Step 6: D-Fructose 1,6-bisphosphate => D-Fructose 6-phosphate. Reaction R00762. No gene is listed for this step.
Step 7: D-Fructose 6-phosphate + D-Glyceraldehyde 3-phosphate <=> D-Erythrose 4-phosphate + D-Xylulose 5-phosphate (R01067, EC 2.2.1.1). Catalysed by transketolase: Mpt1_c12810, Mpt1_c12820.
Step 8: D-Erythrose 4-phosphate + Glycerone phosphate => Sedoheptulose 1,7-bisphosphate. Reaction R01829. No gene is listed for this step.
Step 9: From the product of step 7: D-Erythrose 4-phosphate + D-Fructose 6-phosphate => Sedoheptulose 7-phosphate + D-Glyceraldehyde 3-phosphate. Sedoheptulose 7-phosphate + D-Glyceraldehyde 3-phosphate <=> D-Erythrose 4-phosphate + D-Fructose 6-phosphate (R08575, EC 2.2.1.2). Catalysed by transaldolase: tal (Mpt1_c12800).
Step 10: From the product of step 8: Sedoheptulose 1,7-bisphosphate => Sedoheptulose 7-phosphate. Reaction R01845. No gene is listed for this step.
Step 11: Sedoheptulose 7-phosphate + D-Glyceraldehyde 3-phosphate <=> D-Ribose 5-phosphate + D-Xylulose 5-phosphate (R01641, EC 2.2.1.1). Catalysed by transketolase: Mpt1_c12810, Mpt1_c12820.
Step 12: D-Ribose 5-phosphate <=> D-Ribulose 5-phosphate (R01056, EC 5.3.1.6). Catalysed by ribose 5-phosphate isomerase A: rpiA (Mpt1_c10780).
Step 13: From the product of step 11: D-Xylulose 5-phosphate => D-Ribulose 5-phosphate. D-Ribulose 5-phosphate <=> D-Xylulose 5-phosphate (R01529, EC 5.1.3.1). Catalysed by ribulose-phosphate 3-epimerase: Mpt1_c03860.
Step 14: D-Ribulose 5-phosphate => D-Ribulose 1,5-bisphosphate. Reaction R01523. No gene is listed for this step.
